EMBL GEMs Siccibacter turicensis LMG 23730: Pyruvate metabolism
Organism: Siccibacter turicensis LMG 23730
14 reactions and 22 genes.
The model file names no subsystems; reactions are grouped by the subsystem or pathway that their identifiers have in BiGG, VMH, KEGG or MetaCyc, so a group may be only a fragment of its pathway.

- Acetate + ATP <-> Acetyl phosphate + ADP in the cytosol. Acetate kinase (EC 2.7.2.15), encoded by ackA or WP_024549298.1.
- Acetyl-CoA + Phosphate <-> Acetyl phosphate + CoA in the cytosol. Phosphotransacetylase (EC 2.3.1.8), encoded by pta.
- Acetate + ATP + CoA -> Acetyl-CoA + AMP + Diphosphate in the cytosol. Acetyl-CoA synthetase (EC 6.2.1.1), encoded by acs.
- Acetaldehyde + CoA + NAD+ <-> Acetyl-CoA + H+ + NADH in the cytosol. Acetaldehyde dehydrogenase (acetylating) (EC 1.2.1.10), encoded by WP_024550377.1.
- Acetyl-CoA + 2 H+ + 2 NADH -> CoA + Ethanol + 2 NAD+ in the cytosol. Acetaldehyde dehydrogenase, encoded by WP_024550377.1.
- Ethanol + NAD+ <-> Acetaldehyde + H+ + NADH in the cytosol. Alcohol dehydrogenase (ethanol) (EC 1.1.1.71), encoded by WP_024547925.1 or WP_024548231.1 or WP_024549561.1 or WP_024550377.1.
- Acetaldehyde + H+ + NADH -> Ethanol + NAD+ in the cytosol. Alcohol dehydrogenase  reverse rxn  acetaldehyde   ethanol (EC 1.1.1.71), encoded by WP_024548231.1.
- FAD + L-Malate -> FADH2 + Oxaloacetate in the cytosol. (S)-Malate:(acceptor) oxidoreductase (EC 1.1.5.4), encoded by WP_024547661.1.
- H+ + Oxaloacetate -> CO2 + Pyruvate in the cytosol. Oxaloacetate decarboxylase (EC 4.1.1.3), encoded by WP_024549299.1.
- D-Lactate + NAD+ <-> H+ + NADH + Pyruvate in the cytosol. D-lactate dehydrogenase (EC 1.1.1.28), encoded by ACVBTP_RS13025 or WP_024550474.1.
- CoA + Pyruvate -> Acetyl-CoA + Formate in the cytosol. Pyruvate formate lyase (EC 2.3.1.54), encoded by WP_024548819.1 or (WP_024548380.1 and pflA) or (pflA and WP_024548819.1) or (WP_024548380.1 and pflA and WP_024548819.1).
- CoA + H+ + Pyruvate + Flavodoxin (oxidized) - obsolete -> Acetyl-CoA + CO2 + Flavodoxin (reduced) - obsolete in the cytosol. Pyruvate flavodoxin oxidoreductase (EC 1.2.7.-, 1.2.7.1), encoded by (WP_024547590.1 and fldA) or (WP_024547590.1 and fldB) or (fklB and WP_024550479.1) or (WP_024549930.1 and WP_024550479.1).
- CoA + 2 Flavodoxin semi oxidized + Pyruvate -> Acetyl-CoA + CO2 + 2 Flavodoxin reduced + H+ in the cytosol. Pyruvate synthase, encoded by (WP_024547590.1 and fldA) or (WP_024547590.1 and fldB).
- Reduced glutathione + D-Lactaldehyde + NAD+ <-> H+ + (R)-S-Lactoylglutathione + NADH in the cytosol. D-Lactaldehyde NAD+ oxidoreductase (glutathione-formylating), encoded by WP_024549322.1.